cellulose biosynthesis

Organism: Beta vulgaris subsp. vulgaris
Source: SugarbeetCyc enzyme list, placed on PMN pathways by enzyme name (computationally predicted pathway/genome database)

Steps:
1. UDP-α-D-glucose + cellulose => cellulose + UDP (EC 2.4.1.12; CELLULOSE-SYNTHASE-UDP-FORMING-RXN)
   enzyme: cellulose synthase, encoded by BV7_180680_KRDF, BV8_181090_YXCQ, BV8_191460_HDAR, BV9_208050_ZWCG, BV4_087890_POWM, BV1_011870_RMYF, BV4_090680_KUAR, BV4_090690_SHKW, BV1_023080_FYTU, BV1_023090_UEDU, BV2_029350_NIHK, BV_006490_CPJN, BV2_042850_GHKR, BV3_056710_DTNA, BV3_056740_SQKD, BV5_116100_SJXF, BV5_125820_QDGS

Genes (17): BV7_180680_KRDF, BV8_181090_YXCQ, BV8_191460_HDAR, BV9_208050_ZWCG, BV4_087890_POWM, BV1_011870_RMYF, BV4_090680_KUAR, BV4_090690_SHKW, BV1_023080_FYTU, BV1_023090_UEDU, BV2_029350_NIHK, BV_006490_CPJN, BV2_042850_GHKR, BV3_056710_DTNA, BV3_056740_SQKD, BV5_116100_SJXF, BV5_125820_QDGS

Identifier: PWY-1001
Pathway class: Primary Cell Wall; Polysaccharide Biosynthesis; Secondary Cell Wall
Evidence in the reference record: experimental

Summary (from the reference record of this pathway):
Cellulose is present universally in the cell walls of plants. It accounts for about 20% (by weight) of the primary cell walls and about 50% of the secondary cell walls. The primary structure of cellulose is a linear array of D-glucose joined by beta (1,4) glycosyl linkage. The biosynthesis of cellulose is catalyzed by the cellulose synthase enzyme complex which is visualized as rosettes located in the plasma membrane. It is proposed that each rosette is composed of six subunits, and each rosette subunit in turn is composed of 6 cellulose synthases. Each individual cellulose synthase catalyzes the formation of one glucan chain which then associates with neighbor chains of the same rosette to form cellulose microfibrils [PMID 12514238]. In Arabidopsis, at least six cellulose synthase genes were shown to be required in cellulose synthesis. CesA1, CesA3, and CesA6 are involved in cellulose biosynthesis in the primary walls. CesA4, CesA7, and CesA8 are involved in cellulose synthesis in the secondary walls. Mutant and mutant complementation analysis indicate that these isoforms of cellulose synthase are not functionally redundant. UDP-glucose channeled from sucrose degradation is the substrate for cellulose synthesis. It was hypothesized that cellulose synthesis needs a primer. Recent work in cotton has shown that sitosterol-beta-glucose can serve as a primer. UDP-glucose can be used to form sterol cellodextrins from sitosterol-beta-glucose, presumably catalyzed by a cellulose synthase [PMID 11778054]. In addition to cellulose synthase, endo-1,4-beta-glucanase is also required in cellulose biosynthesis. It is possibly involved in trimming off defective glucans from the growing microfibrils, or cleaving off the sitosterol-beta-glucose primer from the growing glucan chains [PMID 11351091].
